Pathway: Wnt signaling pathway - Poecilia reticulata (guppy)
KEGG pathway pret04310
Organism: Poecilia reticulata (guppy) (Eukaryotes > Animals > Fishes > other Teleostei)
Projected from a reference pathway through KEGG orthologs, so not all of it need apply to this organism.
Class: Environmental Information Processing > Signal transduction

## Interactions and regulation (reference wiring, genes placed by orthology)
  rspo1 group (rspo1, rspo4, rspo2, rspo3, 103457725 [RSPO3]) is linked to lgr4/lgr5/lgr6 (relation type not given).
  rspo1 group inhibits rnf43 and znrf3.
  znrf3 inhibits fzd3a group (fzd3a, fzd4, fzd5, fzd8a, fzd6, fzd1, fzd10, fzd9b, 103462771 [FZD3], 103479948 [FZD5_8], 103457021 [FZD1_7], 103460948 [FZD1_7]).
  fzd3a group acts indirectly on dvl2.
  dvl2 inhibits gsk3ba.
  dvl2 binds csnk2a2b group (csnk2a2b, csnk2b, 103463034 [CSNK2A], 103465502 [CSNK2A], 103478532 [CSNK2A], 103478541 [CSNK2B]).
  gsk3ba binds gbp.
  gsk3ba inhibits ctnnb1/103472282 [CTNNB1] by phosphorylation.
  gbp binds dvl2.
  ctnnb1/103472282 [CTNNB1] activates tcf7 group (tcf7, tcf7l1b, tcf7l2, lef1, 103480959 [TCF7], 103473136 [TCF7L1], 103473327 [TCF7L1]).
  tcf7 group induces expression of myca/mych/103460619 [MYC], jun, ccnd1 group (ccnd1, ccnd2b, ccnd2a, ccndx, ccnd3) and ppardb.
  rnf43 inhibits fzd3a group.
  porcn/103466972 [PORCN] activates wnt2b group (wnt2b, wnt2, wnt3a, wnt3, wnt4, wnt4b, wnt5b, wnt5a, wnt6b, wnt7aa, wnt8b, wnt9b, wnt9a, wnt10a, wnt10b, wnt11, wnt16, wnt1, 103470891 [WNT8]).
  wnt2b group activates fzd3a group and lrp6/lrp5.
  lrp6/lrp5 binds fzd3a group.
  dand5 inhibits wnt2b group.
  notum2/notum1b/notum1a inhibits wnt2b group.
  serpinf1 inhibits lrp6/lrp5.
  sfrp1a group (sfrp1a, sfrp2, sfrp2l, frzb, sfrp5) inhibits wnt2b group and fzd3a group.
  cxxc4/103480946 [IDAX] inhibits dvl2.
  prkacba group (prkacba, prkacaa, prkacbb, prkacab) binds psen1.
  prkacba group inhibits gsk3ba.
  prkacba group phosphorylates ctnnb1/103472282 [CTNNB1].
  psen1 activates ctnnb1/103472282 [CTNNB1].
  csnk1a1 binds axin1 group (axin1, axin2, 103456513 [AXIN1], 103463737 [AXIN2]) and ctnnb1/103472282 [CTNNB1].
  axin1 group binds csnk1e/103468446 [CSNK1E], dvl2, gsk3ba, apc/apc2 and ctnnb1/103472282 [CTNNB1].
  apc/apc2 binds ctnnb1/103472282 [CTNNB1] and dvl2.
  lzts2a/103481675 [LZTS2] inhibits ctnnb1/103472282 [CTNNB1].
  map3k7/103458953 [MAP3K7] phosphorylates nlk1/nlk2.
  nlk1/nlk2 inhibits tcf7 group by phosphorylation.
  sirt1 inhibits ctnnb1/103472282 [CTNNB1].
  chd8 inhibits ctnnb1/103472282 [CTNNB1].
  ruvbl1 binds tcf7 group and ctnnb1/103472282 [CTNNB1].
  smad4a/103470200 [SMAD4]/103477474 [SMAD4] activates tcf7 group.
  crebbpa group (crebbpa, ep300b, crebbpb, ep300a) binds tcf7 group.
  103470795 [DKK1_2_4]/103476799 [DKK1_2_4] inhibits lrp6/lrp5.
  sost inhibits lrp6/lrp5.
  bambia activates lrp6/lrp5 and fzd3a group by binding.
  bambia activates dvl2.
  apcdd1l/103479734 [APCDD1] inhibits wnt2b group and lrp6/lrp5.
  nkd1/nkd2b activates dvl2.
  nkd1/nkd2b inhibits dvl2.
  dvl2 acts indirectly on rac1b group (rac1b, rac2, rac3b, 103481975 [RAC1], 103481976 [RAC1]).
  dvl2 binds 103459411 [VANGL] and prickle1b group (prickle1b, prickle2b, prickle1a, prickle3, 103467536 [PRICKLE]).
  prickle1b group binds 103459411 [VANGL].
  rac1b group activates mapk9 group (mapk9, mapk10, mapk8a, mapk8b).
  senp2 inhibits dvl2.
  tp53 acts indirectly on siah1.
  siah1 binds cacybp and ctnnb1/103472282 [CTNNB1].
  cacybp binds skp1.
  skp1 binds tbl1x/tbl1xr1a/tbl1xr1b.
  tbl1x/tbl1xr1a/tbl1xr1b binds apc/apc2.
  tbl1x/tbl1xr1a/tbl1xr1b ubiquitinates ctnnb1/103472282 [CTNNB1].
  apc/apc2 binds skp1.
  fbxw11a ubiquitinates ctnnb1/103472282 [CTNNB1].
  fbxw11a binds skp1.
  skp1 binds cul1.
  cul1 binds rbx1.
  ctnnbip1 inhibits ctnnb1/103472282 [CTNNB1].
  sox17 inhibits tcf7 group.
  ctbp1l group (ctbp1l, ctbp1, ctbp2a, ctbp2l) inhibits tcf7 group.
  tle3b group (tle3b, tle2b, tle2a, tle3a, 103469968 [GRO], 103470201 [GRO]) inhibits tcf7 group.
  ctnnd2b/ctnnd2a inhibits tcf7 group.
  rhoab group (rhoab, 103465141 [RHOA], 103466989 [RHOA], 103467398 [RHOA], 103467436 [RHOA]) acts indirectly on mapk9 group.
  rhoab group dissociates from daam1b/daam2/103458952 [DAAM].
  rhoab group activates rock2a/103457451 [ROCK2].
  daam1b/daam2/103458952 [DAAM] binds dvl2.
  wnt11 activates fzd3a group.
  fzd3a group binds gpc4, ror1 and ryk.
  invs binds dvl2.
  wnt5b/wnt5a activates fzd3a group.
  fzd3a group acts indirectly on plcb1l group (plcb1l, plcb4b, plcb2, plcb3, 103476610 [PLCB]).
  plcb1l group is linked to camk2a group (camk2a, camk2d2, camk2b1, camk2b2, camk2g2, camk2d1, 103481524 [CAMK2]), ppp3cca group (ppp3cca, ppp3ccb, ppp3ca, ppp3r1b, ppp3r1a, 103471056 [PPP3C], 103480722 [PPP3C]) and prkcab group (prkcab, prkcaa, prkcba, prkcbb, prkcg) via Calcium cation.
  ppp3cca group dephosphorylates nfatc1 group (nfatc1, nfatc2b, nfatc2a, nfatc3a, nfatc4, 103465668 [NFATC3]).

## Genes
  103466972: protein-serine O-palmitoleoyltransferase porcupine-like [K00181; EC 2.3.1.250]
  porcn (103467706): protein-serine O-palmitoleoyltransferase porcupine isoform X1 [K00181; EC 2.3.1.250]
  wnt2b (103464374): protein Wnt-2b [K00182]
  wnt2 (103465636): protein Wnt-2 isoform X1 [K00182]
  wnt3a (103479705): wingless-type MMTV integration site family, member 3 [K00312]
  wnt3 (103481707): wingless-type MMTV integration site family, member 3 [K00312]
  wnt4 (103465422): wingless-type MMTV integration site family, member 4 [K00408]
  wnt4b (103477994): wingless-type MMTV integration site family, member 4 [K00408]
  wnt5b (103459284): wingless-type MMTV integration site family, member 5 [K00444]
  wnt5a (103467447): wingless-type MMTV integration site family, member 5 [K00444]
  wnt6b (103460530): wingless-type MMTV integration site family, member 6 [K00445]
  wnt7aa (103465486): protein Wnt-7a-like [K00572]
  103470891: protein Wnt-8a-like [K00714]
  wnt8b (103476844): protein Wnt-8b [K00714]
  wnt9b (103468657): wingless-type MMTV integration site family, member 9 [K01064]
  wnt9a (103479706): wingless-type MMTV integration site family, member 9 [K01064]
  wnt10a (103460520): wingless-type MMTV integration site family, member 10 [K01357]
  wnt10b (103467361): wingless-type MMTV integration site family, member 10 [K01357]
  wnt11 (103476126): wingless-type MMTV integration site family, member 11 [K01384]
  wnt16 (103459813): wingless-type MMTV integration site family, member 16 [K01558]
  dand5 (103469601): cerberus 1 [K01645]
  apc (103460454): adenomatous polyposis coli protein [K02085]
  apc2 (103463143): adenomatous polyposis coli protein 2 [K02085]
  103472282: catenin beta 1 [K02105]
  ctnnb1 (103478318): catenin beta 1 [K02105]
  103456513: axin 1 [K02157]
  axin1 (103468679): axin 1 [K02157]
  103470795: dickkopf-related protein 1-like [K02165]
  103476799: dickkopf-related protein 1 isoform X1 [K02165]
  sfrp1a (103469555): secreted frizzled-related protein 1 [K02166]
  sfrp2 (103461952): secreted frizzled-related protein 2 [K02176]
  sfrp2l (103474475): secreted frizzled-related protein 2 [K02176]
  sfrp5 (103476896): secreted frizzled-related protein 5 [K02222]
  fzd3a (103457782): frizzled-3 isoform X1 [K02329]
  103462771: frizzled-3-like isoform X1 [K02329]
  dvl2 (103480484): segment polarity protein dishevelled homolog DVL-2 isoform X1 [K02353]
  fzd4 (103474490): frizzled-4 [K02354]
  fzd5 (103478748): frizzled-5-like [K02375]
  103479948: frizzled-8-like [K02375]
  fzd8a (103482248): frizzled-8 [K02375]
  fzd6 (103478220): frizzled-6 [K02376]
  103457021: frizzled-7-A-like [K02432]
  103460948: frizzled-7-A-like [K02432]
  fzd1 (103465869): frizzled-1-like [K02432]
  tcf7 (103460015): transcription factor 7 isoform X1 [K02620]
  103480959: transcription factor 7-like 1-B isoform X1 [K02620]
  prkcab (103469320): protein kinase C alpha type-like [K02677; EC 2.7.11.13]
  prkcaa (103471309): protein kinase C alpha type isoform X1 [K02677; EC 2.7.11.13]
  fzd10 (103469654): frizzled-10 [K02842]
  fzd9b (103474449): frizzled-9 [K02842]
  lrp6 (103459802): low-density lipoprotein receptor-related protein 6 [K03068]
  lrp5 (103465774): low-density lipoprotein receptor-related protein 5 [K03068]
  gsk3ba (103459583): glycogen synthase kinase-3 beta isoform X1 [K03083; EC 2.7.11.26]
  skp1 (103459979): S-phase kinase-associated protein 1 [K03094]
  gbp (103477472): frequently rearranged in advanced T-cell lymphomas 2 [K03096]
  103463034: casein kinase II subunit alpha'-like [K03097; EC 2.7.11.1]
  103465502: casein kinase II subunit alpha isoform X1 [K03097; EC 2.7.11.1]
  csnk2a2b (103466228): casein kinase II subunit alpha' [K03097; EC 2.7.11.1]
  103478532: casein kinase II subunit alpha-like [K03097; EC 2.7.11.1]
  csnk2b (103472902): casein kinase II subunit beta [K03115]
  103478541: casein kinase II subunit beta-like [K03115]
  wnt1 (103467362): wingless-type MMTV integration site family, member 1 [K03209]
  nkd1 (103462647): naked cuticle [K03213]
  nkd2b (103478599): naked cuticle [K03213]
  cxxc4 (103466464): CXXC-type zinc finger protein 4 [K03344]
  103480946: uncharacterized protein LOC103480946 [K03344]
  senp2 (103458730): sentrin-specific protease 2-like [K03345; EC 3.4.22.68]
  cul1 (103457010): cullin-1 [K03347]
  fbxw11a (103471323): F-box/WD repeat-containing protein 11 isoform X1 [K03362]
  rbx1 (103468459): E3 ubiquitin-protein ligase RBX1 [K03868; EC 2.3.2.32]
  lgr5 (103459341): leucine-rich repeat-containing G-protein coupled receptor 5 [K04308]
  lgr4 (103462401): leucine-rich repeat-containing G-protein coupled receptor 4 [K04309]
  prkacba (103464159): cAMP-dependent protein kinase catalytic subunit beta isoform X1 [K04345; EC 2.7.11.11]
  prkacaa (103468785): cAMP-dependent protein kinase catalytic subunit alpha isoform X1 [K04345; EC 2.7.11.11]
  prkacbb (103479663): cAMP-dependent protein kinase catalytic subunit beta-like isoform X1 [K04345; EC 2.7.11.11]
  prkacab (103481100): cAMP-dependent protein kinase catalytic subunit alpha [K04345; EC 2.7.11.11]
  ppp3cca (103469549): serine/threonine-protein phosphatase 2B catalytic subunit gamma isoform-like isoform X1 [K04348; EC 3.1.3.16]
  103471056: serine/threonine-protein phosphatase 2B catalytic subunit alpha isoform-like isoform X1 [K04348; EC 3.1.3.16]
  ppp3ccb (103473147): serine/threonine-protein phosphatase 2B catalytic subunit gamma isoform-like isoform X1 [K04348; EC 3.1.3.16]
  ppp3ca (103475446): serine/threonine-protein phosphatase 2B catalytic subunit alpha isoform-like isoform X1 [K04348; EC 3.1.3.16]
  103480722: serine/threonine-protein phosphatase 2B catalytic subunit alpha isoform isoform X1 [K04348; EC 3.1.3.16]
  myca (103456842): myc proto-oncogene protein isoform X1 [K04377]
  103460619: transcriptional regulator Myc-1-like [K04377]
  mych (103464233): myelocytomatosis oncogene homolog [K04377]
  103463737: axin-2 [K04385]
  axin2 (103469222): axin-2-like isoform X1 [K04385]
  rac1b (103469217): ras-related C3 botulinum toxin substrate 1 [K04392]
  103481975: ras-related C3 botulinum toxin substrate 1-like isoform X1 [K04392]
  103481976: ras-related C3 botulinum toxin substrate 1-like isoform X1 [K04392]
  map3k7 (103457977): mitogen-activated protein kinase kinase kinase 7 isoform X1 [K04427; EC 2.7.11.25]
  103458953: mitogen-activated protein kinase kinase kinase 7-like [K04427; EC 2.7.11.25]
  mapk9 (103471253): mitogen-activated protein kinase 9 isoform X2 [K04440; EC 2.7.11.24]
  mapk10 (103473893): mitogen-activated protein kinase 10 isoform X1 [K04440; EC 2.7.11.24]
  mapk8a (103476945): mitogen-activated protein kinase 8 isoform X1 [K04440; EC 2.7.11.24]
  mapk8b (103482024): mitogen-activated protein kinase 8 isoform X2 [K04440; EC 2.7.11.24]
  nfatc1 (103460345): nuclear factor of activated T-cells, cytoplasmic 1 [K04446]
  nfatc1 (103478694): nuclear factor of activated T-cells, cytoplasmic 1 [K04446]
  jun (103463760): transcription factor Jun [K04448]
  jun (103478989): transcription factor AP-1 [K04448]
  tp53 (103480460): cellular tumor antigen p53 [K04451]
  nlk1 (103469510): serine/threonine-protein kinase NLK2 [K04468; EC 2.7.11.24]
  nlk2 (103474306): serine/threonine-protein kinase NLK [K04468; EC 2.7.11.24]
  tcf7l1b (103470543): transcription factor 7-like 1-B isoform X1 [K04490]
  103473136: transcription factor 7-like 2 isoform X1 [K04490]
  103473327: transcription factor 7-like 1-B [K04490]
  tcf7l2 (103481429): transcription factor 7-like 2 isoform X1 [K04491]
  lef1 (103472749): lymphoid enhancer-binding factor 1 isoform X1 [K04492]
  ctnnbip1 (103467211): beta-catenin-interacting protein 1 (inhibitor of beta-catenin and Tcf-4) [K04493]
  chd8 (103478875): chromodomain-helicase-DNA-binding protein 8 isoform X1 [K04494; EC 5.6.2.-]
  sox17 (103461218): transcription factor SOX-17 [K04495]
  ctbp1l (103471241): C-terminal-binding protein 1-like isoform X1 [K04496; EC 1.1.1.428]
  ctbp1 (103471808): C-terminal-binding protein 1 [K04496; EC 1.1.1.428]
  ctbp2a (103476756): ataxin-2 homolog isoform X1 [K04496; EC 1.1.1.428]
  ctbp2l (103481571): uncharacterized protein LOC103481571 isoform X1 [K04496; EC 1.1.1.428]
  tle3b (103462115): transducin-like enhancer protein 3 isoform X1 [K04497]
  tle2b (103463550): transducin-like enhancer protein 4 isoform X1 [K04497]
  tle2a (103463552): transducin-like enhancer protein 1 isoform X1 [K04497]
  tle3a (103466531): protein groucho-2 isoform X1 [K04497]
  103469968: transducin-like enhancer protein 4 isoform X1 [K04497]
  103470201: transducin-like enhancer protein 1 isoform X1 [K04497]
  crebbpa (103464091): CREB-binding protein-like isoform X1 [K04498; EC 2.3.1.48]
  ep300b (103468460): histone acetyltransferase p300-like isoform X1 [K04498; EC 2.3.1.48]
  crebbpb (103469191): CREB-binding protein isoform X1 [K04498; EC 2.3.1.48]
  ep300a (103482005): histone acetyltransferase p300-like isoform X1 [K04498; EC 2.3.1.48]
  ruvbl1 (103465245): ruvB-like 1 [K04499; EC 5.6.2.4]
  103470200: mothers against decapentaplegic homolog 4 [K04501]
  smad4a (103473773): mothers against decapentaplegic homolog 4 [K04501]
  103477474: mothers against decapentaplegic homolog 4 [K04501]
  ccnd1 (103462287): G1/S-specific cyclin-D1 [K04503]
  ppardb (103467297): peroxisome proliferator-activated receptor delta [K04504]
  psen1 (103458271): presenilin-1-like [K04505; EC 3.4.23.-]
  siah1 (103466759): E3 ubiquitin-protein ligase SIAH1 isoform X1 [K04506; EC 2.3.2.27]
  cacybp (103479619): calcyclin binding protein [K04507]
  tbl1x (103459281): F-box-like/WD repeat-containing protein TBL1X [K04508]
  tbl1xr1a (103464022): F-box-like/WD repeat-containing protein TBL1XR1 [K04508]
  tbl1xr1b (103479069): F-box-like/WD repeat-containing protein TBL1XR1 [K04508]
  103459411: vang-like protein 1 isoform X1 [K04510]
  prickle1b (103459444): prickle [K04511]
  prickle2b (103465040): prickle [K04511]
  prickle1a (103465834): prickle [K04511]
  103467536: prickle [K04511]
  prickle3 (103467721): prickle [K04511]
  daam1b (103457583): disheveled-associated activator of morphogenesis 1 isoform X1 [K04512]
  daam2 (103458670): disheveled-associated activator of morphogenesis 2 isoform X1 [K04512]
  103458952: disheveled-associated activator of morphogenesis 1-like [K04512]
  103465141: transforming protein RhoA [K04513]
  103466989: rho-related GTP-binding protein RhoA-C [K04513]
  rhoab (103467136): rho-related GTP-binding protein RhoA-B-like [K04513]
  103467398: rho-related GTP-binding protein RhoA-D isoform X1 [K04513]
  103467436: rho-related GTP-binding protein RhoA-C-like [K04513]
  camk2a (103459892): calcium/calmodulin-dependent protein kinase type II subunit alpha [K04515; EC 2.7.11.17]
  camk2d2 (103469495): calcium/calmodulin-dependent protein kinase type II delta 2 chain isoform X1 [K04515; EC 2.7.11.17]
  camk2b1 (103469848): calcium/calmodulin-dependent protein kinase type II delta chain isoform X32 [K04515; EC 2.7.11.17]
  camk2b2 (103473204): calcium/calmodulin-dependent protein kinase type II subunit beta isoform X1 [K04515; EC 2.7.11.17]
  camk2g2 (103476425): calcium/calmodulin-dependent protein kinase type II subunit gamma isoform X1 [K04515; EC 2.7.11.17]
  camk2d1 (103480087): calcium/calmodulin-dependent protein kinase type II delta 1 chain isoform X1 [K04515; EC 2.7.11.17]
  103481524: calcium/calmodulin-dependent protein kinase type II subunit gamma isoform X1 [K04515; EC 2.7.11.17]
  celsr1a (103459527): cadherin EGF LAG seven-pass G-type receptor 1 isoform X1 [K04600]
  celsr2 (103465174): cadherin EGF LAG seven-pass G-type receptor 2 isoform X1 [K04601]
  celsr3 (103467124): cadherin EGF LAG seven-pass G-type receptor 3 isoform X3 [K04602]
  ror1 (103463046): inactive tyrosine-protein kinase transmembrane receptor ROR1 [K05122; EC 2.7.10.1]
  ryk (103463951): tyrosine-protein kinase RYK isoform X1 [K05128; EC 2.7.10.1]
  plcb1l (103457872): 1-phosphatidylinositol 4,5-bisphosphate phosphodiesterase beta-1 [K05858; EC 3.1.4.11]
  plcb4b (103457873): 1-phosphatidylinositol 4,5-bisphosphate phosphodiesterase beta-4 isoform X1 [K05858; EC 3.1.4.11]
  plcb2 (103458561): 1-phosphatidylinositol 4,5-bisphosphate phosphodiesterase beta-2 [K05858; EC 3.1.4.11]
  103476610: 1-phosphatidylinositol 4,5-bisphosphate phosphodiesterase beta-1-like isoform X1 [K05858; EC 3.1.4.11]
  plcb3 (103480743): 1-phosphatidylinositol 4,5-bisphosphate phosphodiesterase beta-3 isoform X2 [K05858; EC 3.1.4.11]
  ppp3r1b (103472014): serine/threonine-protein phosphatase 2B regulatory subunit [K06268]
  ppp3r1a (103476469): calcineurin subunit B type 1 [K06268]
  rac2 (103479675): Ras-related C3 botulinum toxin substrate 2 [K07860]
  rac3b (103482188): Ras-related C3 botulinum toxin substrate 3 [K07861]
  gpc4 (103471061): glypican-4-like [K08110]
  lgr6 (103467424): leucine-rich repeat-containing G-protein coupled receptor 6 isoform X1 [K08399]
  csnk1a1 (103460552): casein kinase I isoform X1 [K08957; EC 2.7.11.1]
  103468446: casein kinase I [K08960; EC 2.7.11.1]
  csnk1e (103481034): casein kinase I-like isoform X1 [K08960; EC 2.7.11.1]
  ccnd2b (103459164): G1/S-specific cyclin-D2 [K10151]
  ccnd2a (103466812): G1/S-specific cyclin-D2 [K10151]
  ccndx (103469079): G1/S-specific cyclin-D2 [K10151]
  ccnd3 (103465178): G1/S-specific cyclin-D3 [K10152]
  bambia (103482387): BMP and activin membrane-bound inhibitor homolog [K10162]
  sirt1 (103477104): NAD-dependent protein deacetylase sirtuin-1 [K11411; EC 2.3.1.286]
  rnf43 (103476061): E3 ubiquitin-protein ligase RNF43 [K15694; EC 2.3.2.27]
  znrf3 (103469856): E3 ubiquitin-protein ligase ZNRF3 isoform X1 [K16273; EC 2.3.2.27]
  sost (103481701): sclerostin [K16834]
  nfatc2b (103464671): nuclear factor of activated T-cells, cytoplasmic 2 [K17332]
  nfatc2a (103467854): nuclear factor of activated T-cells, cytoplasmic 2 isoform X1 [K17332]
  nfatc3a (103462587): nuclear factor of activated T-cells, cytoplasmic 3 isoform X1 [K17333]
  103465668: nuclear factor of activated T-cells, cytoplasmic 3 [K17333]
  nfatc4 (103479525): nuclear factor of activated T-cells, cytoplasmic 4 [K17334]
  103457451: rho-associated protein kinase 2-like isoform X3 [K17388; EC 2.7.11.39]
  rock2a (103458704): rho-associated protein kinase 2 [K17388; EC 2.7.11.39]
  rspo1 (103477794): R-spondin 1 [K19471]
  serpinf1 (103459870): pigment epithelium-derived factor [K19614]
  invs (103478654): inversin [K19626]
  prkcba (103462977): protein kinase C beta type-like isoform X1 [K19662; EC 2.7.11.13]
  prkcbb (103468586): protein kinase C beta type isoform X2 [K19662; EC 2.7.11.13]
  prkcg (103478059): protein kinase C gamma type-like [K19663; EC 2.7.11.13]
  notum2 (103464810): carboxylesterase notum2-like [K19882; EC 3.1.1.98]
  notum1b (103465845): palmitoleoyl-protein carboxylesterase NOTUM [K19882; EC 3.1.1.98]
  notum1a (103468852): palmitoleoyl-protein carboxylesterase notum1a-like [K19882; EC 3.1.1.98]
  ankrd6b (103457983): ankyrin repeat domain-containing protein 6 isoform X1 [K21435]
  ankrd6a (103458959): ankyrin repeat domain-containing protein 6-like isoform X1 [K21435]
  ccn4a (103472284): WNT1-inducible-signaling pathway protein 1 [K22471]
  rspo4 (103464311): R-spondin 2 [K23097]
  rspo2 (103478256): R-spondin 2 [K23097]
  103457725: R-spondin 3 [K23098]
  rspo3 (103478337): R-spondin 3 [K23098]
  cby1 (103481039): protein chibby 1 [K23402]
  ctnnd2b (103478920): catenin delta-2 [K23491]
  ctnnd2a (103482521): catenin delta-2 [K23491]
  smad3a (103462102): mothers against decapentaplegic homolog 3 [K23605]
  smad3b (103466539): mothers against decapentaplegic homolog 3 [K23605]
  frzb (103481518): secreted frizzled-related protein 3 [K25481]
  ccdc88c (103460865): protein Daple [K25811]
  apcdd1l (103464668): protein APCDD1 [K25812]
  103479734: protein APCDD1 [K25812]
  lzts2a (103476867): leucine zipper putative tumor suppressor 2 [K26471]
  103481675: leucine zipper putative tumor suppressor 2 [K26471]
